Organism: Legionella tucsonensis. Proteins placed by automatic annotation (unreviewed entries).

Sub-pathway: (S)-tetrahydrodipicolinate from L-aspartate
Step 2 of 4: aspartate-semialdehyde dehydrogenase (EC 1.2.1.11). Genes: asd (Ltuc_1779, A0A0W0ZXU2)
  L-aspartate 4-semialdehyde + phosphate + NADP(+) = 4-phospho-L-aspartate + NADPH + H(+) [RHEA:24284]
Step 3 of 4: 4-hydroxy-tetrahydrodipicolinate synthase (EC 4.3.3.7). Genes: dapA (Ltuc_1719, A0A0W0ZYE2)
  L-aspartate 4-semialdehyde + pyruvate = (2S,4S)-4-hydroxy-2,3,4,5-tetrahydrodipicolinate + H2O + H(+) [RHEA:34171]

Sub-pathway: LL-2,6-diaminopimelate from (S)-tetrahydrodipicolinate (succinylase route)
Step 1 of 3: 2,3,4,5-tetrahydropyridine-2,6-dicarboxylate N-succinyltransferase (EC 2.3.1.117). Genes: dapD (Ltuc_0607, A0A0W0ZUM3)
  (S)-2,3,4,5-tetrahydrodipicolinate + succinyl-CoA + H2O = (S)-2-succinylamino-6-oxoheptanedioate + CoA [RHEA:17325]
Step 3 of 3: succinyl-diaminopimelate desuccinylase (EC 3.5.1.18). Genes: dapE (Ltuc_0606, A0A0W0ZU99)
  N-succinyl-(2S,6S)-2,6-diaminopimelate + H2O = (2S,6S)-2,6-diaminopimelate + succinate [RHEA:22608]

Sub-pathway: DL-2,6-diaminopimelate from LL-2,6-diaminopimelate
Step 1 of 1: diaminopimelate epimerase (EC 5.1.1.7). Genes: dapF (Ltuc_2416, A0A0W1A019)
  (2S,6S)-2,6-diaminopimelate = meso-2,6-diaminopimelate [RHEA:15393]

Sub-pathway: L-lysine from DL-2,6-diaminopimelate
Step 1 of 1: diaminopimelate decarboxylase (EC 4.1.1.20). Genes: lysAC_2 (Ltuc_1488, A0A0W0ZXH4)
  meso-2,6-diaminopimelate + H(+) = L-lysine + CO2 [RHEA:15101]

Not placed at a step:
Other members. Genes: lysAC_1 (Ltuc_1482, A0A0W0ZXZ5)

Pathway: L-lysine biosynthesis via DAP pathway (amino-acid biosynthesis) in Legionella tucsonensis.
